IMP biosynthesis via salvage pathway in Phaetusa simplex

Class: Purine metabolism. Proteins placed by automatic annotation (unreviewed entries).

Sub-pathway: IMP from hypoxanthine
Step 1 of 1: hypoxanthine phosphoribosyltransferase (EC 2.4.2.8). Genes: Prtfdc1 (PHASIM_R03888, A0A7L4B2N4)
  IMP + diphosphate = hypoxanthine + 5-phospho-alpha-D-ribose 1-diphosphate [RHEA:17973]

Not placed at a step:
Other members. Genes: Ampd1 (PHASIM_R04392, A0A7L4B1I5), Ampd3 (PHASIM_R05399, A0A7L4BBQ6)
